Sulfoquinovose metabolism - Flagellimonas cixiensis
KEGG pathway fcx00566
Organism: Flagellimonas cixiensis (Prokaryotes > Bacteria > Bacteroidota > Flagellimonas)
Derived from the reference map by orthology, which does not show that the pathway is active here.
Only part of this genome's gene assignments is listed here.

[Reactions]
* (2R)-3-Sulfolactate <=> 3-Sulfopyruvate. (2R)-3-Sulfolactate + NAD+ <=> 3-Sulfopyruvate + NADH + H+ (R07136, EC 1.1.1.37). Catalysed by malate dehydrogenase: mdh (ABT310_02420).
